Threonine biosynthesis in Candidatus Methanoperedenaceae archaeon GB37

Genome GCA_905171695.1 (Euryarchaeota); 2 of 3 orthologous groups present.

- ThrB, Homoserine kinase (COG0083; EC 2.7.1.39): AIOGIFDO_01485 (CAD7773895.1, 297 aa)
  L-homoserine + ATP = O-phospho-L-homoserine + ADP + H(+)
- ThrC, Threonine synthase (COG0498; EC 4.2.3.1): AIOGIFDO_00235 (CAD7768369.1, 419 aa), AIOGIFDO_00243 (CAD7768385.1, 406 aa)
  O-phospho-L-homoserine + H2O = L-threonine + phosphate
Not found in this genome: SrkA (COG2334)
